Glycolysis/gluconeogenesis in Lelliottia amnigena
Subsystem of Lelliottia_amnigena_S30_bc30_testmultiplegenomes (TheMEMOLab/SalmonMicrobialGenomeAtlas_SMGA), a genome-scale metabolic model of Lelliottia amnigena. It holds 38 reactions and 53 genes.

- H2O + Salicin 6-phosphate → 2-(Hydroxymethyl)phenol + D-Glucose 6-phosphate in the cytosol. 6-phospho-beta-glucosidase (EC 3.2.1.86), encoded by Lelliottia_amnigena_S30_bc30__testmultiplegenomes.RAST.CDS.3714 or Lelliottia_amnigena_S30_bc30__testmultiplegenomes.RAST.CDS.3050 or Lelliottia_amnigena_S30_bc30__testmultiplegenomes.RAST.CDS.3199 or Lelliottia_amnigena_S30_bc30__testmultiplegenomes.RAST.CDS.3198 or Lelliottia_amnigena_S30_bc30__testmultiplegenomes.RAST.CDS.2347 or Lelliottia_amnigena_S30_bc30__testmultiplegenomes.RAST.CDS.2083 or Lelliottia_amnigena_S30_bc30__testmultiplegenomes.RAST.CDS.3472 or Lelliottia_amnigena_S30_bc30__testmultiplegenomes.RAST.CDS.785.
- D-Glucose 6-phosphate ⇌ D-Fructose 6-phosphate in the cytosol. Glucose-6-Phosphate Isomerase (EC 5.3.1.9), encoded by Lelliottia_amnigena_S30_bc30__testmultiplegenomes.RAST.CDS.1866.
- beta-D-glucose 6-phosphate ⇌ D-Fructose 6-phosphate in the cytosol. beta-D-Glucose 6-phosphate ketol-isomerase (EC 5.3.1.9), encoded by Lelliottia_amnigena_S30_bc30__testmultiplegenomes.RAST.CDS.1866.
- ATP + D-Fructose 6-phosphate → ADP + D-Fructose 1,6-bisphosphate + H+ in the cytosol. Phosphofructokinase (EC 2.7.1.11), encoded by Lelliottia_amnigena_S30_bc30__testmultiplegenomes.RAST.CDS.354 or Lelliottia_amnigena_S30_bc30__testmultiplegenomes.RAST.CDS.2248.
- D-Fructose 1,6-bisphosphate ⇌ Dihydroxyacetone phosphate + Glyceraldehyde 3-phosphate in the cytosol. Fructose-Bisphosphate Aldolase (EC 4.1.2.13), encoded by Lelliottia_amnigena_S30_bc30__testmultiplegenomes.RAST.CDS.3031 or Lelliottia_amnigena_S30_bc30__testmultiplegenomes.RAST.CDS.3752.
- Dihydroxyacetone phosphate ⇌ Glyceraldehyde 3-phosphate in the cytosol. Triose-Phosphate Isomerase (EC 5.3.1.1), encoded by Lelliottia_amnigena_S30_bc30__testmultiplegenomes.RAST.CDS.2252.
- Glyceraldehyde 3-phosphate + NAD+ + phosphate ⇌ 3-Phospho-D-glyceroyl phosphate + H+ + NADH in the cytosol. Glyceraldehyde-3-Phosphate Dehydrogenase (EC 1.2.1.12, 1.2.1.59), encoded by Lelliottia_amnigena_S30_bc30__testmultiplegenomes.RAST.CDS.4718 or Lelliottia_amnigena_S30_bc30__testmultiplegenomes.RAST.CDS.403.
- 3-Phospho-D-glyceroyl phosphate + H2O → 3-Phospho-D-glycerate + H+ + phosphate in the cytosol. Acylphosphatase (EC 3.6.1.7), encoded by Lelliottia_amnigena_S30_bc30__testmultiplegenomes.RAST.CDS.3203 or Lelliottia_amnigena_S30_bc30__testmultiplegenomes.RAST.CDS.614.
- 3-Phospho-D-glycerate + ATP ⇌ 3-Phospho-D-glyceroyl phosphate + ADP in the cytosol. Phosphoglycerate Kinase (EC 2.7.2.3), encoded by Lelliottia_amnigena_S30_bc30__testmultiplegenomes.RAST.CDS.3030.
- D-Glycerate 2-phosphate ⇌ 3-Phospho-D-glycerate in the cytosol. Phosphoglycerate Mutase (EC 5.4.2.1, 5.4.2.11, 5.4.2.12), encoded by (Lelliottia_amnigena_S30_bc30__testmultiplegenomes.RAST.CDS.1510 or Lelliottia_amnigena_S30_bc30__testmultiplegenomes.RAST.CDS.850) or Lelliottia_amnigena_S30_bc30__testmultiplegenomes.RAST.CDS.1987.
- D-Fructose 1,6-bisphosphate + H2O → D-Fructose 6-phosphate + phosphate in the cytosol. Fructose-Bisphosphatase (EC 3.1.3.11), encoded by Lelliottia_amnigena_S30_bc30__testmultiplegenomes.RAST.CDS.1672 or Lelliottia_amnigena_S30_bc30__testmultiplegenomes.RAST.CDS.2256.
- D-Glucose 1-phosphate ⇌ D-Glucose 6-phosphate in the cytosol. Phosphoglucomutase (EC 5.4.2.2, 5.4.2.5, 5.4.2.8), encoded by Lelliottia_amnigena_S30_bc30__testmultiplegenomes.RAST.CDS.896.
- H2O + Salicin 6-phosphate → 2-(Hydroxymethyl)phenol + beta-D-glucose 6-phosphate in the cytosol. Salicin 6 phosphate glucohydrolase, encoded by Lelliottia_amnigena_S30_bc30__testmultiplegenomes.RAST.CDS.3199 or Lelliottia_amnigena_S30_bc30__testmultiplegenomes.RAST.CDS.3050 or Lelliottia_amnigena_S30_bc30__testmultiplegenomes.RAST.CDS.3714 or Lelliottia_amnigena_S30_bc30__testmultiplegenomes.RAST.CDS.785 or Lelliottia_amnigena_S30_bc30__testmultiplegenomes.RAST.CDS.2083 or Lelliottia_amnigena_S30_bc30__testmultiplegenomes.RAST.CDS.3472 or Lelliottia_amnigena_S30_bc30__testmultiplegenomes.RAST.CDS.2347 or Lelliottia_amnigena_S30_bc30__testmultiplegenomes.RAST.CDS.3198.
- beta D-Glucose 1-phosphate ⇌ beta-D-glucose 6-phosphate in the cytosol. phosphoglucomutase, encoded by Lelliottia_amnigena_S30_bc30__testmultiplegenomes.RAST.CDS.4395.
- Arbutin 6-phosphate + H2O → D-Glucose 6-phosphate + Hydroquinone in the cytosol. Arbutin 6-phosphate glucohydrolase (EC 3.2.1.86), encoded by Lelliottia_amnigena_S30_bc30__testmultiplegenomes.RAST.CDS.3198 or Lelliottia_amnigena_S30_bc30__testmultiplegenomes.RAST.CDS.2347 or Lelliottia_amnigena_S30_bc30__testmultiplegenomes.RAST.CDS.2083 or Lelliottia_amnigena_S30_bc30__testmultiplegenomes.RAST.CDS.3472 or Lelliottia_amnigena_S30_bc30__testmultiplegenomes.RAST.CDS.785 or Lelliottia_amnigena_S30_bc30__testmultiplegenomes.RAST.CDS.3714 or Lelliottia_amnigena_S30_bc30__testmultiplegenomes.RAST.CDS.3050 or Lelliottia_amnigena_S30_bc30__testmultiplegenomes.RAST.CDS.3199.
- Arbutin 6-phosphate + H2O → beta-D-glucose 6-phosphate + Hydroquinone in the cytosol. Arbutin 6-phosphate glucohydrolase, encoded by Lelliottia_amnigena_S30_bc30__testmultiplegenomes.RAST.CDS.3714 or Lelliottia_amnigena_S30_bc30__testmultiplegenomes.RAST.CDS.3199 or Lelliottia_amnigena_S30_bc30__testmultiplegenomes.RAST.CDS.3050 or Lelliottia_amnigena_S30_bc30__testmultiplegenomes.RAST.CDS.3198 or Lelliottia_amnigena_S30_bc30__testmultiplegenomes.RAST.CDS.2083 or Lelliottia_amnigena_S30_bc30__testmultiplegenomes.RAST.CDS.3472 or Lelliottia_amnigena_S30_bc30__testmultiplegenomes.RAST.CDS.2347 or Lelliottia_amnigena_S30_bc30__testmultiplegenomes.RAST.CDS.785.
- Ethanol + NAD+ ⇌ Acetaldehyde + H+ + NADH in the cytosol. alcohol dehydrogenase (ethanol) (EC 1.1.1.1, 1.1.1.71), encoded by Lelliottia_amnigena_S30_bc30__testmultiplegenomes.RAST.CDS.4247 or Lelliottia_amnigena_S30_bc30__testmultiplegenomes.RAST.CDS.1966 or Lelliottia_amnigena_S30_bc30__testmultiplegenomes.RAST.CDS.2700 or Lelliottia_amnigena_S30_bc30__testmultiplegenomes.RAST.CDS.320 or Lelliottia_amnigena_S30_bc30__testmultiplegenomes.RAST.CDS.322 or Lelliottia_amnigena_S30_bc30__testmultiplegenomes.RAST.CDS.321.
- Acetaldehyde + H2O + NADP+ → Acetate + 2 H+ + NADPH in the cytosol. Aldehyde Dehydrogenase (Acetaldehyde, NADP) (EC 1.2.1.-, 1.2.1.4, 1.2.1.5), encoded by Lelliottia_amnigena_S30_bc30__testmultiplegenomes.RAST.CDS.2921 or Lelliottia_amnigena_S30_bc30__testmultiplegenomes.RAST.CDS.1115 or Lelliottia_amnigena_S30_bc30__testmultiplegenomes.RAST.CDS.1965 or Lelliottia_amnigena_S30_bc30__testmultiplegenomes.RAST.CDS.2915.
- Acetate + ATP + CoA → Acetyl-CoA + AMP + Diphosphate in the cytosol. Acetyl Coenzyme A Synthetase (EC 6.2.1.1), encoded by Lelliottia_amnigena_S30_bc30__testmultiplegenomes.RAST.CDS.1820.
- S-Acetyldihydrolipoamide + CoA ⇌ Acetyl-CoA + dihydrolipoamide in the cytosol. pyruvate dehydrogenase (dihydrolipoamide) reversible (EC 2.3.1.12, 2.3.1.168), encoded by Lelliottia_amnigena_S30_bc30__testmultiplegenomes.RAST.CDS.1395.
- dihydrolipoamide + NAD+ → H+ + lipoamide + NADH in the cytosol. pyruvate dehydrogenase (dihydrolipoamide dehydrogenase), encoded by Lelliottia_amnigena_S30_bc30__testmultiplegenomes.RAST.CDS.1394 or Lelliottia_amnigena_S30_bc30__testmultiplegenomes.RAST.CDS.1394.
- Acetaldehyde + Thiamine diphosphate ⇌ Hydroxy ethyl Thiamin diphosphate in the cytosol. Thiamin diphosphate carboxylase, encoded by Lelliottia_amnigena_S30_bc30__testmultiplegenomes.RAST.CDS.3542.
- 6-Phospho-beta-D-glucosyl-(1,4)-D-glucose + H2O → D-Glucose 6-phosphate + D-glucose in the cytosol. 6-phospho-beta-glucosidase, encoded by Lelliottia_amnigena_S30_bc30__testmultiplegenomes.RAST.CDS.3714 or Lelliottia_amnigena_S30_bc30__testmultiplegenomes.RAST.CDS.3050 or Lelliottia_amnigena_S30_bc30__testmultiplegenomes.RAST.CDS.3199 or Lelliottia_amnigena_S30_bc30__testmultiplegenomes.RAST.CDS.3198 or Lelliottia_amnigena_S30_bc30__testmultiplegenomes.RAST.CDS.2347 or Lelliottia_amnigena_S30_bc30__testmultiplegenomes.RAST.CDS.2083 or Lelliottia_amnigena_S30_bc30__testmultiplegenomes.RAST.CDS.3472 or Lelliottia_amnigena_S30_bc30__testmultiplegenomes.RAST.CDS.785.
- D-Glucose 1-phosphate + H2O ⇌ D-glucose + phosphate in the cytosol. Glucose-1-phosphatase (EC 3.1.3.10), encoded by Lelliottia_amnigena_S30_bc30__testmultiplegenomes.RAST.CDS.575 or (Lelliottia_amnigena_S30_bc30__testmultiplegenomes.RAST.CDS.2204 or Lelliottia_amnigena_S30_bc30__testmultiplegenomes.RAST.CDS.2203).
- beta D-glucose ⇌ D-glucose in the cytosol. aldose 1-epimerase (glucose), reversible, encoded by Lelliottia_amnigena_S30_bc30__testmultiplegenomes.RAST.CDS.849.
- ATP + D-glucose → ADP + D-Glucose 6-phosphate + H+ in the cytosol. Hexokinase (D-Glucose:ATP) (EC 2.7.1.1, 2.7.1.2), encoded by Lelliottia_amnigena_S30_bc30__testmultiplegenomes.RAST.CDS.3544.
- D-Glycerate 2-phosphate ⇌ H2O + Phosphoenolpyruvate in the cytosol. Enolase (EC 4.2.1.11), encoded by Lelliottia_amnigena_S30_bc30__testmultiplegenomes.RAST.CDS.3152.
- ADP + H+ + Phosphoenolpyruvate → ATP + Pyruvate in the cytosol. Pyruvate Kinase (EC 2.7.1.40), encoded by Lelliottia_amnigena_S30_bc30__testmultiplegenomes.RAST.CDS.279 or Lelliottia_amnigena_S30_bc30__testmultiplegenomes.RAST.CDS.4117.
- L-lactate + NAD+ ⇌ H+ + NADH + Pyruvate in the cytosol. L-Lactate Dehydrogenase (EC 1.1.1.27), encoded by Lelliottia_amnigena_S30_bc30__testmultiplegenomes.RAST.CDS.4657 or Lelliottia_amnigena_S30_bc30__testmultiplegenomes.RAST.CDS.1980.
- ATP + H2O + Pyruvate → AMP + 2 H+ + Phosphoenolpyruvate + phosphate in the cytosol. phosphoenolpyruvate synthase (EC 2.7.9.2), encoded by Lelliottia_amnigena_S30_bc30__testmultiplegenomes.RAST.CDS.305.
- GDP + H+ + Phosphoenolpyruvate → GTP + Pyruvate in the cytosol. GTP:Pyruvate O2-Phosphotransferase, encoded by Lelliottia_amnigena_S30_bc30__testmultiplegenomes.RAST.CDS.279 or Lelliottia_amnigena_S30_bc30__testmultiplegenomes.RAST.CDS.4117.
- CDP + H+ + Phosphoenolpyruvate → CTP + Pyruvate in the cytosol. CTP:Pyruvate O2-Phosphotransferase, encoded by Lelliottia_amnigena_S30_bc30__testmultiplegenomes.RAST.CDS.4117 or Lelliottia_amnigena_S30_bc30__testmultiplegenomes.RAST.CDS.279.
- H+ + Phosphoenolpyruvate + UDP → Pyruvate + UTP in the cytosol. UTP:Pyruvate O2-Phosphotransferase, encoded by Lelliottia_amnigena_S30_bc30__testmultiplegenomes.RAST.CDS.279 or Lelliottia_amnigena_S30_bc30__testmultiplegenomes.RAST.CDS.4117.
- dADP + H+ + Phosphoenolpyruvate → dATP + Pyruvate in the cytosol. DATP:Pyruvate O2-Phosphotransferase (EC 2.7.1.40), encoded by Lelliottia_amnigena_S30_bc30__testmultiplegenomes.RAST.CDS.279 or Lelliottia_amnigena_S30_bc30__testmultiplegenomes.RAST.CDS.4117.
- dGDP + H+ + Phosphoenolpyruvate → dGTP + Pyruvate in the cytosol. DATP:Pyruvate O2-Phosphotransferase, encoded by Lelliottia_amnigena_S30_bc30__testmultiplegenomes.RAST.CDS.4117 or Lelliottia_amnigena_S30_bc30__testmultiplegenomes.RAST.CDS.279.
- ATP + D-Fructose 1-phosphate → ADP + D-Fructose 1,6-bisphosphate + H+ in the cytosol. fructose-1-phosphate kinase (EC 2.7.1.56), encoded by Lelliottia_amnigena_S30_bc30__testmultiplegenomes.RAST.CDS.3689.
- ATP + D-Glucose 1-phosphate + H+ → ADP alpha-D-glucoside(2-) + Diphosphate in the cytosol. glucose-1-phosphate adenylyltransferase (EC 2.7.7.27), encoded by Lelliottia_amnigena_S30_bc30__testmultiplegenomes.RAST.CDS.2492.
- ATP + D-Tagatose 6-phosphate → ADP + H+ + D-Tagatose 1,6-biphosphate in the cytosol. Phosphofructokinase (EC 2.7.1.11, 2.7.1.144, 2.7.1.56), encoded by Lelliottia_amnigena_S30_bc30__testmultiplegenomes.RAST.CDS.2248 or Lelliottia_amnigena_S30_bc30__testmultiplegenomes.RAST.CDS.354.

Genes: Lelliottia_amnigena_S30_bc30__testmultiplegenomes.RAST.CDS.3714, Lelliottia_amnigena_S30_bc30__testmultiplegenomes.RAST.CDS.3050, Lelliottia_amnigena_S30_bc30__testmultiplegenomes.RAST.CDS.3199, Lelliottia_amnigena_S30_bc30__testmultiplegenomes.RAST.CDS.3198, Lelliottia_amnigena_S30_bc30__testmultiplegenomes.RAST.CDS.2347, Lelliottia_amnigena_S30_bc30__testmultiplegenomes.RAST.CDS.2083, Lelliottia_amnigena_S30_bc30__testmultiplegenomes.RAST.CDS.3472, Lelliottia_amnigena_S30_bc30__testmultiplegenomes.RAST.CDS.785, Lelliottia_amnigena_S30_bc30__testmultiplegenomes.RAST.CDS.1820, Lelliottia_amnigena_S30_bc30__testmultiplegenomes.RAST.CDS.3203, Lelliottia_amnigena_S30_bc30__testmultiplegenomes.RAST.CDS.614, Lelliottia_amnigena_S30_bc30__testmultiplegenomes.RAST.CDS.4247, Lelliottia_amnigena_S30_bc30__testmultiplegenomes.RAST.CDS.1966, Lelliottia_amnigena_S30_bc30__testmultiplegenomes.RAST.CDS.2700, Lelliottia_amnigena_S30_bc30__testmultiplegenomes.RAST.CDS.320, Lelliottia_amnigena_S30_bc30__testmultiplegenomes.RAST.CDS.322, Lelliottia_amnigena_S30_bc30__testmultiplegenomes.RAST.CDS.321, Lelliottia_amnigena_S30_bc30__testmultiplegenomes.RAST.CDS.2921, Lelliottia_amnigena_S30_bc30__testmultiplegenomes.RAST.CDS.1115, Lelliottia_amnigena_S30_bc30__testmultiplegenomes.RAST.CDS.1965, Lelliottia_amnigena_S30_bc30__testmultiplegenomes.RAST.CDS.2915, Lelliottia_amnigena_S30_bc30__testmultiplegenomes.RAST.CDS.3152, Lelliottia_amnigena_S30_bc30__testmultiplegenomes.RAST.CDS.3031, Lelliottia_amnigena_S30_bc30__testmultiplegenomes.RAST.CDS.3752, Lelliottia_amnigena_S30_bc30__testmultiplegenomes.RAST.CDS.1672, Lelliottia_amnigena_S30_bc30__testmultiplegenomes.RAST.CDS.2256, Lelliottia_amnigena_S30_bc30__testmultiplegenomes.RAST.CDS.3689, Lelliottia_amnigena_S30_bc30__testmultiplegenomes.RAST.CDS.575, Lelliottia_amnigena_S30_bc30__testmultiplegenomes.RAST.CDS.2204, Lelliottia_amnigena_S30_bc30__testmultiplegenomes.RAST.CDS.2203, Lelliottia_amnigena_S30_bc30__testmultiplegenomes.RAST.CDS.1866, Lelliottia_amnigena_S30_bc30__testmultiplegenomes.RAST.CDS.849, Lelliottia_amnigena_S30_bc30__testmultiplegenomes.RAST.CDS.4718, Lelliottia_amnigena_S30_bc30__testmultiplegenomes.RAST.CDS.403, Lelliottia_amnigena_S30_bc30__testmultiplegenomes.RAST.CDS.2492, Lelliottia_amnigena_S30_bc30__testmultiplegenomes.RAST.CDS.3544, Lelliottia_amnigena_S30_bc30__testmultiplegenomes.RAST.CDS.4657, Lelliottia_amnigena_S30_bc30__testmultiplegenomes.RAST.CDS.1980, Lelliottia_amnigena_S30_bc30__testmultiplegenomes.RAST.CDS.1395, Lelliottia_amnigena_S30_bc30__testmultiplegenomes.RAST.CDS.1394, Lelliottia_amnigena_S30_bc30__testmultiplegenomes.RAST.CDS.354, Lelliottia_amnigena_S30_bc30__testmultiplegenomes.RAST.CDS.2248, Lelliottia_amnigena_S30_bc30__testmultiplegenomes.RAST.CDS.3030, Lelliottia_amnigena_S30_bc30__testmultiplegenomes.RAST.CDS.1510, Lelliottia_amnigena_S30_bc30__testmultiplegenomes.RAST.CDS.850, Lelliottia_amnigena_S30_bc30__testmultiplegenomes.RAST.CDS.1987, Lelliottia_amnigena_S30_bc30__testmultiplegenomes.RAST.CDS.896, Lelliottia_amnigena_S30_bc30__testmultiplegenomes.RAST.CDS.4395, Lelliottia_amnigena_S30_bc30__testmultiplegenomes.RAST.CDS.305, Lelliottia_amnigena_S30_bc30__testmultiplegenomes.RAST.CDS.279, Lelliottia_amnigena_S30_bc30__testmultiplegenomes.RAST.CDS.4117, Lelliottia_amnigena_S30_bc30__testmultiplegenomes.RAST.CDS.3542, Lelliottia_amnigena_S30_bc30__testmultiplegenomes.RAST.CDS.2252